Iron-sulfur cluster biosynthesis in Pelotomaculum schinkii

Class: Cofactor biosynthesis. Proteins placed by automatic annotation (unreviewed entries).

Member: cysteine desulfurase (EC 2.8.1.7). Genes: iscS_1 (Psch_00086, A0A4Y7RC44)
  (sulfur carrier)-H + L-cysteine = (sulfur carrier)-SH + L-alanine [RHEA:43892]
